Threonine and Lysine Metabolism in Buchnera aphidicola Aphis glycines BAg
Subsystem of EMBL GEMs Buchnera aphidicola Aphis glycines BAg, a genome-scale metabolic model of Buchnera aphidicola Aphis glycines BAg. It holds 14 reactions and 11 genes.
The model file names no subsystems; reactions are grouped by the subsystem or pathway that their identifiers have in BiGG, VMH, KEGG or MetaCyc, so a group may be only a fragment of its pathway.

- L-Aspartate + ATP ⇌ 4-Phospho-L-aspartate + ADP in the cytosol. Aspartate kinase (EC 2.7.2.4), encoded by WP_053940167.1.
- L-Aspartate 4-semialdehyde + NADP+ + Phosphate ⇌ 4-Phospho-L-aspartate + H+ + NADPH in the cytosol. Aspartate-semialdehyde dehydrogenase (EC 1.2.1.11), encoded by WP_053940380.1.
- L-Allo-threonine + NADP+ ⇌ L-2-Amino-3-oxobutanoate + H+ + NADPH in the cytosol. L-allo-threonine dehydrogenase (EC 1.1.1.381), no gene assigned.
- L-Homoserine + NADP+ ⇌ L-Aspartate 4-semialdehyde + H+ + NADPH in the cytosol. Homoserine dehydrogenase (NADPH) (EC 1.1.1.3), encoded by WP_053940167.1.
- L-Aspartate 4-semialdehyde + Pyruvate → 2,3-Dihydrodipicolinate + H+ + 2 H2O in the cytosol. Dihydrodipicolinate synthase, encoded by WP_053940077.1.
- 2,3-Dihydrodipicolinate + H+ + NADPH → NADP+ + 2,3,4,5-Tetrahydrodipicolinate in the cytosol. Dihydrodipicolinate reductase (NADPH) (EC 1.3.1.26), encoded by WP_053940122.1.
- H2O + Succinyl-CoA + 2,3,4,5-Tetrahydrodipicolinate → CoA + N-Succinyl-2-L-amino-6-oxoheptanedioate in the cytosol. Tetrahydrodipicolinate succinylase (EC 2.3.1.117), encoded by WP_053940195.1.
- 2-Oxoglutarate + N-Succinyl-LL-2,6-diaminoheptanedioate ⇌ L-Glutamate + N-Succinyl-2-L-amino-6-oxoheptanedioate in the cytosol. Succinyldiaminopimelate transaminase (EC 2.6.1.17), encoded by WP_053940454.1.
- ATP + L-Homoserine → ADP + H+ + O-Phospho-L-homoserine in the cytosol. Homoserine kinase (EC 2.7.1.39), encoded by WP_053940166.1.
- H2O + O-Phospho-L-homoserine → Phosphate + L-Threonine in the cytosol. Threonine synthase (EC 4.2.3.1), encoded by WP_053940165.1.
- H2O + L-Threonine O-3-phosphate → Phosphate + L-Threonine in the periplasm. Phospho-L-threonine phosphatase (periplasmic) (EC 3.1.3), no gene assigned.
- H2O + N-Succinyl-LL-2,6-diaminoheptanedioate → LL-2,6-Diaminoheptanedioate + Succinate in the cytosol. Succinyl-diaminopimelate desuccinylase (EC 3.5.1.18), encoded by WP_053940075.1.
- LL-2,6-Diaminoheptanedioate ⇌ Meso-2,6-Diaminoheptanedioate in the cytosol. Diaminopimelate epimerase (EC 5.1.1.7), encoded by WP_053940499.1.
- Meso-2,6-Diaminoheptanedioate + H+ → CO2 + L-Lysine in the cytosol. Diaminopimelate decarboxylase (EC 4.1.1.20), encoded by WP_053940373.1.